# Folate transport and metabolism - Entamoeba invadens
KEGG pathway eiv04981
Organism: Entamoeba invadens (Eukaryotes > Protists > Amoebozoa > Entamoeba)
Genes are placed on KEGG's reference pathway by orthology. The organism may not use every step.
Class: Organismal Systems > Digestive system

## Genes
  EIN_025100: multidrug resistance-associated protein, putative [K05665; EC 7.6.2.3]
  EIN_117340: metal resistance protein YCF1, putative [K05665; EC 7.6.2.3]
  EIN_167840: canalicular multispecific organic anion transporter, putative [K05665; EC 7.6.2.3]
  EIN_317810: multidrug resistance-associated protein, putative [K05665; EC 7.6.2.3]
  EIN_389760: multidrug resistance-associated protein, putative [K05665; EC 7.6.2.3]
  EIN_430370: canalicular multispecific organic anion transporter, putative [K05665; EC 7.6.2.3]
  EIN_248210: canalicular multispecific organic anion transporter, putative [K05666]
  EIN_155730: protein white, putative [K05681]
